Regulon: Pavir.2NG220400 targets (part 13 of 14)
Species: Panicum virgatum
Database: PlantRegMap

Genes with the motif in their promoter, continued:
Pavir.4NG037700, Pavir.1KG046200, Pavir.1KG556900, Pavir.6KG265400, Pavir.9KG140200, Pavir.J562500, Pavir.7KG054800, Pavir.5NG213700, Pavir.4NG278900, Pavir.7KG028800, Pavir.1KG057700, Pavir.5NG261000, Pavir.3KG454900, Pavir.2KG493100, Pavir.8KG033000, Pavir.7NG325800, Pavir.J077600, Pavir.3KG377100, Pavir.2NG197400, Pavir.5KG460000, Pavir.9KG302200, Pavir.2NG087200, Pavir.1KG380600, Pavir.9KG515700, Pavir.4KG077700,
Pavir.2NG346400, Pavir.1NG477200, Pavir.9KG008000, Pavir.4KG066600, Pavir.9KG255100, Pavir.5NG114400, Pavir.J481300, Pavir.5NG204300, Pavir.7NG294000, Pavir.4KG388200, Pavir.2NG544000, Pavir.5KG644500, Pavir.4KG362600, Pavir.8NG148200, Pavir.5KG272800, Pavir.6NG196700, Pavir.9NG517800, Pavir.9KG295100, Pavir.7KG350900, Pavir.4KG350800, Pavir.1NG315900, Pavir.9NG472800, Pavir.2NG397900, Pavir.4KG366700, Pavir.3KG185200,
Pavir.3NG316300, Pavir.6NG336400, Pavir.6KG301200, Pavir.5NG478500, Pavir.9KG624800, Pavir.8KG006000, Pavir.9NG021600, Pavir.5KG671100, Pavir.1NG188100, Pavir.1NG364300, Pavir.7KG198000, Pavir.2NG602900, Pavir.5KG074300, Pavir.1KG528300, Pavir.6NG039200, Pavir.3KG181200, Pavir.3KG293900, Pavir.5KG520000, Pavir.5NG052100, Pavir.9NG691300, Pavir.6KG028500, Pavir.8KG273100, Pavir.9NG852000, Pavir.5NG363700, Pavir.8KG185200,
Pavir.9NG681200, Pavir.2NG313400, Pavir.1KG412200, Pavir.3NG047300, Pavir.2NG256500, Pavir.9NG376500, Pavir.J229800, Pavir.4KG288700, Pavir.9KG093800, Pavir.6KG331600, Pavir.7KG204900, Pavir.7NG409400, Pavir.J057600, Pavir.9NG548000, Pavir.1NG304200, Pavir.J324900, Pavir.9NG123700, Pavir.1KG519600, Pavir.3KG573300, Pavir.4KG406600, Pavir.1NG183600, Pavir.6NG151200, Pavir.9NG081400, Pavir.4NG135500, Pavir.4NG070100,
Pavir.7NG351800, Pavir.2NG100600, Pavir.9NG204000, Pavir.6KG108200, Pavir.9NG234300, Pavir.7NG442200, Pavir.2KG074700, Pavir.5KG198900, Pavir.1NG557900, Pavir.7NG161500, Pavir.9NG431700, Pavir.8KG390400, Pavir.5NG035300, Pavir.9NG141600, Pavir.9KG639500, Pavir.5KG442000, Pavir.1KG543800, Pavir.8NG323900, Pavir.3NG135700, Pavir.4NG044800, Pavir.3KG498200, Pavir.9NG682200, Pavir.5KG701600, Pavir.5KG602100, Pavir.2NG538300,
Pavir.4KG088600, Pavir.5KG350500, Pavir.7KG085300, Pavir.1NG118700, Pavir.3KG167200, Pavir.9KG191900, Pavir.9KG252600, Pavir.8KG334800, Pavir.2NG183400, Pavir.7NG193700, Pavir.J003900, Pavir.9NG508200, Pavir.7NG056000, Pavir.9NG496000, Pavir.5KG286500, Pavir.1NG521600, Pavir.6KG058200, Pavir.J126700, Pavir.2NG027900, Pavir.6NG213200, Pavir.4NG027700, Pavir.9NG636400, Pavir.9KG279600, Pavir.9KG095500, Pavir.9KG364600,
Pavir.J483400, Pavir.7NG191200, Pavir.1KG386900, Pavir.6NG253800, Pavir.3NG092100, Pavir.7KG173500, Pavir.5KG473200, Pavir.7KG204300, Pavir.6NG295700, Pavir.2KG128900, Pavir.5KG471900, Pavir.3NG066400, Pavir.9KG214200, Pavir.8KG185900, Pavir.9KG096900, Pavir.2NG619900, Pavir.1KG134600, Pavir.9KG437000, Pavir.2KG364900, Pavir.9KG356300, Pavir.3KG326100, Pavir.5KG077200, Pavir.6NG047500, Pavir.5NG123400, Pavir.2NG343700,
Pavir.J742200, Pavir.1NG234200, Pavir.1KG018900, Pavir.5NG240200, Pavir.9KG113800, Pavir.7NG338600, Pavir.7KG008200, Pavir.J463800, Pavir.1KG099200, Pavir.4KG158000, Pavir.9NG753300, Pavir.4NG330900, Pavir.J483700, Pavir.J462400, Pavir.J132700, Pavir.1KG098200, Pavir.9NG328700, Pavir.6KG379800, Pavir.5NG546200, Pavir.7NG381700, Pavir.6NG308300, Pavir.1NG499900, Pavir.6KG303800, Pavir.9NG763100, Pavir.9KG025600,
Pavir.8KG189700, Pavir.9KG109700, Pavir.8KG150200, Pavir.2NG204400, Pavir.9KG177700, Pavir.5NG177200, Pavir.6NG170000, Pavir.5KG618200, Pavir.3KG186800, Pavir.1KG310300, Pavir.5KG617700, Pavir.J480700, Pavir.2NG118300, Pavir.5NG081200, Pavir.1KG334800, Pavir.J373400, Pavir.6KG286500, Pavir.1KG384900, Pavir.7NG132200, Pavir.1KG241200, Pavir.7NG377800, Pavir.8NG252000, Pavir.J605400, Pavir.3KG123800, Pavir.2KG330500,
Pavir.1KG471100, Pavir.1KG459000, Pavir.1KG181600, Pavir.3NG273100, Pavir.2KG449600, Pavir.5KG396500, Pavir.9NG821000, Pavir.9NG547400, Pavir.1KG557900, Pavir.9NG670000, Pavir.1NG202900, Pavir.5KG581600, Pavir.4KG390300, Pavir.3NG137500, Pavir.4KG057500, Pavir.8NG152300, Pavir.J763100, Pavir.6KG232200, Pavir.4KG215200, Pavir.7KG127400, Pavir.6NG321400, Pavir.5KG421300, Pavir.9KG454100, Pavir.1KG184100, Pavir.1KG423200,
Pavir.5KG409700, Pavir.2NG409300, Pavir.9NG727800, Pavir.1KG377800, Pavir.9KG118400, Pavir.1KG029400, Pavir.1NG262600, Pavir.8NG098500, Pavir.7KG419800, Pavir.J672100, Pavir.8KG275800, Pavir.J686500, Pavir.1KG175600, Pavir.5NG512900, Pavir.4KG106700, Pavir.6NG023100, Pavir.9NG603000, Pavir.9KG265200, Pavir.2KG554300, Pavir.1KG045300, Pavir.8KG252600, Pavir.1KG507000, Pavir.3KG264300, Pavir.2KG357100, Pavir.3KG069600,
Pavir.1NG467900, Pavir.8NG098200, Pavir.6NG031800, Pavir.4NG312400, Pavir.8NG136300, Pavir.1KG184400, Pavir.5NG419600, Pavir.9NG731900, Pavir.5NG557800, Pavir.3KG396100, Pavir.6KG071700, Pavir.9NG361700, Pavir.7NG205000, Pavir.6KG397500, Pavir.J384400, Pavir.9NG189600, Pavir.7NG009900, Pavir.1NG265000, Pavir.8KG100100, Pavir.5KG647900, Pavir.1KG116000, Pavir.7NG363800, Pavir.1KG444600, Pavir.1NG253100, Pavir.5NG046000,
Pavir.6NG228600, Pavir.5KG779400, Pavir.3KG450900, Pavir.9KG332100, Pavir.9KG068900, Pavir.4NG275300, Pavir.4KG365200, Pavir.5NG576800, Pavir.2NG068600, Pavir.1NG412800, Pavir.6NG236000, Pavir.2NG115200, Pavir.2KG318800, Pavir.J473800, Pavir.3KG207100, Pavir.J534900, Pavir.6KG385500, Pavir.8NG199900, Pavir.9NG240500, Pavir.9NG185300, Pavir.9NG001900, Pavir.J166600, Pavir.3KG549800, Pavir.9NG403400, Pavir.5NG320700,
Pavir.5KG533400, Pavir.5NG195200, Pavir.4KG394500, Pavir.2NG102800, Pavir.1KG128300, Pavir.2NG350200, Pavir.9NG298700, Pavir.5KG043200, Pavir.3KG514900, Pavir.2NG187200, Pavir.4KG319600, Pavir.3NG020900, Pavir.8KG100200, Pavir.3KG075800, Pavir.3KG559700, Pavir.2KG538800, Pavir.8NG035200, Pavir.5KG423900, Pavir.5NG040400, Pavir.3KG275600, Pavir.9KG326400, Pavir.3KG010100, Pavir.1NG065200, Pavir.1NG356600, Pavir.1KG347000,
Pavir.2NG173000, Pavir.J429400, Pavir.2KG491400, Pavir.4NG045800, Pavir.9KG528400, Pavir.1KG100000, Pavir.2KG095400, Pavir.1NG333400, Pavir.2NG447900, Pavir.2NG223600, Pavir.9KG069800, Pavir.3KG031000, Pavir.1KG200400, Pavir.9NG479900, Pavir.8NG001900, Pavir.1NG005600, Pavir.J369000, Pavir.7KG383100, Pavir.3KG389400, Pavir.3KG364000, Pavir.9NG108400, Pavir.2KG512100, Pavir.5KG770900, Pavir.9NG435800, Pavir.1NG015400,
Pavir.5NG631800, Pavir.8KG322700, Pavir.5KG583000, Pavir.3NG079200, Pavir.9KG503200, Pavir.3NG218000, Pavir.1NG010400, Pavir.2NG450900, Pavir.2KG054700, Pavir.8KG395200, Pavir.1KG151700, Pavir.7KG409100, Pavir.2KG100800, Pavir.8NG050300, Pavir.1NG022800, Pavir.5NG479800, Pavir.1NG469500, Pavir.8NG164800, Pavir.J144800, Pavir.3KG094000, Pavir.2NG025600, Pavir.3KG405900, Pavir.J549000, Pavir.9NG631300, Pavir.8KG301800,
Pavir.9NG593300, Pavir.5NG489100, Pavir.4KG019000, Pavir.1NG365500, Pavir.2KG029700, Pavir.9NG154800, Pavir.2NG204000, Pavir.9NG320400, Pavir.5KG207600, Pavir.2NG451600, Pavir.6NG290300, Pavir.8NG070800, Pavir.4KG211300, Pavir.5NG058100, Pavir.7KG239000, Pavir.2KG493700, Pavir.6KG137000, Pavir.5NG457000, Pavir.1NG230300, Pavir.3KG500700, Pavir.1NG385300, Pavir.4KG293400, Pavir.2NG040500, Pavir.2NG561700, Pavir.3NG136200,
Pavir.5NG474500, Pavir.J311000, Pavir.6NG003800, Pavir.9KG186000, Pavir.9KG253200, Pavir.9NG201100, Pavir.1NG428000, Pavir.5KG213300, Pavir.7NG426500, Pavir.2NG381600, Pavir.6NG036900, Pavir.2NG165800, Pavir.1NG450200, Pavir.6KG351600, Pavir.4KG064500, Pavir.2KG359400, Pavir.7NG070200, Pavir.7NG057300, Pavir.9KG496600, Pavir.1KG528600, Pavir.3KG560800, Pavir.9NG789300, Pavir.6NG256900, Pavir.2NG165600, Pavir.3NG045000,
Pavir.2KG468500, Pavir.4KG140300, Pavir.2NG520500, Pavir.J217000, Pavir.5KG025700, Pavir.9NG089200, Pavir.3KG300000, Pavir.8KG320000, Pavir.1NG298600, Pavir.J696300, Pavir.2KG186200, Pavir.7NG006500, Pavir.9NG644100, Pavir.3NG057700, Pavir.7KG258000, Pavir.9NG598700, Pavir.5NG614700, Pavir.J514100, Pavir.1KG365600, Pavir.2KG250700, Pavir.2KG472100, Pavir.4KG358900, Pavir.7NG063600, Pavir.5NG432600, Pavir.3KG173100,
Pavir.5NG537500, Pavir.4NG321000, Pavir.9KG278400, Pavir.3KG421600, Pavir.3KG022900, Pavir.3NG273500, Pavir.J377500, Pavir.5KG573100, Pavir.6KG315200, Pavir.5KG753400, Pavir.5KG774900, Pavir.2KG120800, Pavir.7NG311300, Pavir.2NG504500, Pavir.3KG336800, Pavir.J337500, Pavir.2KG134800, Pavir.6KG335500, Pavir.8KG123000, Pavir.8NG344300, Pavir.1KG024200, Pavir.5KG045100, Pavir.8KG200400, Pavir.7NG434200, Pavir.5NG505300,
Pavir.J298000, Pavir.3NG316500, Pavir.8NG036900, Pavir.3KG452700, Pavir.2NG020700, Pavir.1NG238700, Pavir.J566500, Pavir.9KG622900, Pavir.9KG418800, Pavir.3KG103300, Pavir.6NG105300, Pavir.2NG117400, Pavir.7KG356400, Pavir.4KG300000, Pavir.2NG104900, Pavir.5KG517500, Pavir.5KG072000, Pavir.J575000, Pavir.2NG047200, Pavir.9NG108300, Pavir.9NG047000, Pavir.1NG371900, Pavir.9KG176900, Pavir.8KG183800, Pavir.7KG212200,
Pavir.8KG211300, Pavir.2KG311500, Pavir.2KG107600, Pavir.9NG513000, Pavir.5KG108600, Pavir.4KG106600, Pavir.9KG079600, Pavir.2KG424400, Pavir.2KG169600, Pavir.9KG446000, Pavir.8NG298300, Pavir.8KG071100, Pavir.6NG056400, Pavir.4NG252400, Pavir.4KG408000, Pavir.9NG310400, Pavir.7NG352300, Pavir.2KG511900, Pavir.4NG151000, Pavir.8NG143400, Pavir.1NG311200, Pavir.5KG079500, Pavir.J616800, Pavir.5KG699900, Pavir.7NG089000,
Pavir.4KG354700, Pavir.7KG410500, Pavir.2NG439500, Pavir.9KG555600, Pavir.7NG419700, Pavir.9KG095800, Pavir.5NG261700, Pavir.1NG508700, Pavir.4NG299000, Pavir.2KG489500, Pavir.8KG285400, Pavir.1KG540400, Pavir.9NG774400, Pavir.9NG645400, Pavir.9KG585500, Pavir.2KG333400, Pavir.7NG153000, Pavir.5NG285400, Pavir.6KG332200, Pavir.1NG007100, Pavir.3NG095500, Pavir.4NG136800, Pavir.9KG020400, Pavir.2KG108600, Pavir.3KG286000,
Pavir.2KG517000, Pavir.2NG287700, Pavir.6NG041800, Pavir.1KG403200, Pavir.1NG341600, Pavir.J363100, Pavir.2KG366800, Pavir.1KG462600, Pavir.2KG372000, Pavir.6KG389100, Pavir.5KG743000, Pavir.5NG076800, Pavir.8NG040300, Pavir.5NG028800, Pavir.9NG198100, Pavir.9KG560300, Pavir.1NG438200, Pavir.7KG139700, Pavir.2NG507900, Pavir.3KG549000, Pavir.1KG532500, Pavir.1NG498800, Pavir.7KG380000, Pavir.2KG129000, Pavir.7NG260900,
Pavir.4NG030500, Pavir.3NG131700, Pavir.3NG058500, Pavir.J789900, Pavir.2NG477300, Pavir.2KG329500, Pavir.5KG571800, Pavir.5KG045300, Pavir.1NG369000, Pavir.1KG447800, Pavir.9NG309400, Pavir.4KG030500, Pavir.1NG060600, Pavir.1NG534800, Pavir.3KG484400, Pavir.6KG104900, Pavir.4NG000800, Pavir.5NG010100, Pavir.J704700, Pavir.J161300, Pavir.6NG087300, Pavir.J267600, Pavir.6NG248800, Pavir.5NG254300, Pavir.9NG394200,
Pavir.9NG498000, Pavir.9KG135400, Pavir.7KG040100, Pavir.1NG391600, Pavir.5NG406000, Pavir.8KG259900, Pavir.5KG500800, Pavir.3KG556300, Pavir.1NG208300, Pavir.2KG316700, Pavir.6NG316500, Pavir.9NG200700, Pavir.7KG410600, Pavir.3KG572900, Pavir.6KG310200, Pavir.5NG145200, Pavir.9KG487000, Pavir.9NG395400, Pavir.3KG290300, Pavir.1KG413600, Pavir.1KG460600, Pavir.5NG077700, Pavir.9NG146300, Pavir.2NG496500, Pavir.J523700,
Pavir.9NG143000, Pavir.1NG506300, Pavir.5NG263400, Pavir.5KG056600, Pavir.5KG651900, Pavir.2KG584900, Pavir.8KG310700, Pavir.5NG115300, Pavir.6NG199900, Pavir.4KG078600, Pavir.5NG411900, Pavir.8KG001000, Pavir.6KG355500, Pavir.1KG024400, Pavir.2NG557600, Pavir.8KG274400, Pavir.9KG056200, Pavir.3KG214000, Pavir.5NG499200, Pavir.1NG558200, Pavir.6KG189400, Pavir.2KG306800, Pavir.2NG507600, Pavir.4NG250800, Pavir.4NG166000,
Pavir.5KG260800, Pavir.9NG782600, Pavir.5NG619700, Pavir.9NG342300, Pavir.5KG594600, Pavir.7NG352500, Pavir.3KG429200, Pavir.5KG383800, Pavir.2NG369300, Pavir.1NG135600, Pavir.9KG022600, Pavir.6NG098500, Pavir.5NG563800, Pavir.2NG567200, Pavir.1NG037900, Pavir.1NG494000, Pavir.2KG542300, Pavir.4NG038900, Pavir.9NG748500, Pavir.5KG096000, Pavir.6KG381100, Pavir.2KG511200, Pavir.8NG114100, Pavir.5KG596500, Pavir.4NG005100,
Pavir.4NG272700, Pavir.5KG038200, Pavir.6KG101300, Pavir.2KG300100, Pavir.3KG218200, Pavir.3NG277800, Pavir.5NG035100, Pavir.1NG005800, Pavir.3KG415400, Pavir.7NG260700, Pavir.3NG181900, Pavir.J474400, Pavir.7KG384700, Pavir.1NG033600, Pavir.1KG345600, Pavir.4NG265000, Pavir.6KG150000, Pavir.5NG491900, Pavir.5NG069900, Pavir.4NG101900, Pavir.2NG529500, Pavir.5NG604100, Pavir.1KG099900, Pavir.9KG482800, Pavir.5KG731300,
Pavir.9NG166100, Pavir.4KG203400, Pavir.2NG488300, Pavir.7KG187400, Pavir.9NG723600, Pavir.9NG600300, Pavir.3KG532000, Pavir.4KG403300, Pavir.7KG416900, Pavir.3KG424300, Pavir.1KG295300, Pavir.5NG585500, Pavir.2NG561000, Pavir.5NG079300, Pavir.9KG393400, Pavir.9NG061200, Pavir.8KG315400, Pavir.9NG229700, Pavir.2NG418400, Pavir.9KG472300, Pavir.4NG111500, Pavir.1KG324800, Pavir.5NG606000, Pavir.3KG220000, Pavir.4NG100900,
Pavir.6NG122000, Pavir.9NG612100, Pavir.4NG145000, Pavir.1NG306400, Pavir.5NG129000, Pavir.9KG409400, Pavir.2KG541100, Pavir.1KG031400, Pavir.9KG009000, Pavir.5KG033500, Pavir.4NG155700, Pavir.9KG609800, Pavir.9NG753500, Pavir.J279300, Pavir.1KG388600, Pavir.6NG046500, Pavir.8KG312000, Pavir.5NG216100, Pavir.J322700, Pavir.8KG027400, Pavir.3KG365000, Pavir.7KG237800, Pavir.2KG297400, Pavir.4NG079900, Pavir.2NG010100,
Pavir.9KG259500, Pavir.5NG617300, Pavir.1KG535900, Pavir.4KG351900, Pavir.5NG104500, Pavir.9NG655000, Pavir.9NG754100, Pavir.5KG624400, Pavir.5KG473600, Pavir.9KG619500, Pavir.8NG011200, Pavir.5KG070900, Pavir.5NG551100, Pavir.2KG050100, Pavir.8NG022900, Pavir.1NG443900, Pavir.1KG265700, Pavir.9KG149000, Pavir.9NG515600, Pavir.9KG356600, Pavir.9NG168400, Pavir.8KG231700, Pavir.7KG288700, Pavir.9NG463300, Pavir.1KG268700,
Pavir.4KG129400, Pavir.7KG045800, Pavir.3KG081600, Pavir.3NG190500, Pavir.3NG023400, Pavir.9KG531200, Pavir.3KG352200, Pavir.5KG753600, Pavir.3KG534900, Pavir.3KG405100, Pavir.2KG107500, Pavir.2KG051800, Pavir.4KG097500, Pavir.7NG393900, Pavir.5KG491700, Pavir.6KG109100, Pavir.7NG148000, Pavir.6KG263400, Pavir.J243500, Pavir.7KG321200, Pavir.J699100, Pavir.2NG378900, Pavir.9NG157000, Pavir.5NG122700, Pavir.6KG342400,
Pavir.1NG154100, Pavir.4KG103700, Pavir.1NG505900, Pavir.1KG067800, Pavir.8NG256900, Pavir.3NG067200, Pavir.6KG234400, Pavir.4NG187800, Pavir.9NG184900, Pavir.6KG374700, Pavir.7KG345600, Pavir.J131300, Pavir.J504400, Pavir.1KG066600, Pavir.9KG184100, Pavir.9NG020900, Pavir.6NG237200, Pavir.J279700, Pavir.2KG285700, Pavir.1KG224900, Pavir.5KG463500, Pavir.4NG020400, Pavir.1KG522900, Pavir.6KG263300, Pavir.5NG595800,
Pavir.3NG111800, Pavir.5KG730400, Pavir.2NG321200, Pavir.5NG603100, Pavir.4KG096700, Pavir.9NG803500, Pavir.5KG305400, Pavir.J225000, Pavir.1NG474600, Pavir.7NG443800, Pavir.J225700, Pavir.6KG205200, Pavir.3KG274500, Pavir.6KG286100, Pavir.9KG047200, Pavir.9NG073000, Pavir.7NG186600, Pavir.8KG125800, Pavir.1KG207300, Pavir.3NG087300, Pavir.3KG459700, Pavir.3KG539800, Pavir.1KG008000, Pavir.7NG308900, Pavir.3NG319600,
Pavir.4KG023300, Pavir.6NG338500, Pavir.2KG038600, Pavir.5KG410800, Pavir.6KG013300, Pavir.7NG114700, Pavir.7KG209200, Pavir.7NG282700, Pavir.9NG689200, Pavir.1KG479800, Pavir.1NG269300, Pavir.2NG406100, Pavir.9KG497600, Pavir.J505100, Pavir.5NG378200, Pavir.5KG405500, Pavir.3KG554900, Pavir.J372300, Pavir.9NG453600, Pavir.7NG125500, Pavir.5KG663500, Pavir.2NG509800, Pavir.3KG492400, Pavir.4KG354600, Pavir.6NG208100,
Pavir.1NG309400, Pavir.7KG073600, Pavir.2NG561600, Pavir.1KG005400, Pavir.6KG109000, Pavir.2NG127600, Pavir.3NG284600, Pavir.9KG597100, Pavir.J184200, Pavir.2KG317400, Pavir.9KG414900, Pavir.9NG612000, Pavir.8NG004100, Pavir.5NG090100, Pavir.9KG035000, Pavir.1NG368400, Pavir.9KG391000, Pavir.1KG161900, Pavir.8KG047500, Pavir.J015200, Pavir.2KG469800, Pavir.2KG259900, Pavir.2KG268300, Pavir.6KG347400, Pavir.9KG200600,
Pavir.4KG319900, Pavir.3KG517200, Pavir.6KG186300, Pavir.5NG323000, Pavir.J424600, Pavir.9NG146800, Pavir.3KG258400, Pavir.8NG020900, Pavir.9NG123800, Pavir.5KG283900, Pavir.2NG465100, Pavir.6KG143400, Pavir.5KG459200, Pavir.3NG255900, Pavir.1NG098700, Pavir.5KG412300, Pavir.6NG199300, Pavir.1NG400600, Pavir.3KG275400, Pavir.J709100, Pavir.5KG544800, Pavir.1NG310300, Pavir.1NG256700, Pavir.4NG236200, Pavir.5KG716400,
Pavir.5KG076400, Pavir.9KG247500, Pavir.9KG097300, Pavir.2NG634700, Pavir.2NG213600, Pavir.1NG527900, Pavir.1NG422600, Pavir.3NG237100, Pavir.3KG389500, Pavir.9KG183300, Pavir.1KG314900, Pavir.5KG321200, Pavir.6KG401200, Pavir.2NG413800, Pavir.2NG521900, Pavir.J521100, Pavir.9KG349200, Pavir.J308500, Pavir.1KG040300, Pavir.2KG226700, Pavir.8NG132700, Pavir.6KG299600, Pavir.2KG264600, Pavir.5KG584600, Pavir.5KG754800,
Pavir.5KG389700, Pavir.6KG071300, Pavir.6NG155400, Pavir.J226700, Pavir.9KG065800, Pavir.2KG468800, Pavir.8NG037000, Pavir.4KG060300, Pavir.5NG210500, Pavir.9NG708800, Pavir.J276800, Pavir.1KG414100, Pavir.1NG405500, Pavir.4NG191900, Pavir.2NG495400, Pavir.5KG052800, Pavir.1KG493900, Pavir.3KG030000, Pavir.2KG230900, Pavir.4NG105200, Pavir.J410500, Pavir.2NG575600, Pavir.1KG537800, Pavir.4NG190400, Pavir.2KG012900,
Pavir.4KG330000, Pavir.6KG375700, Pavir.9KG128000, Pavir.3KG021700, Pavir.9NG736300, Pavir.8KG022900, Pavir.5NG013200, Pavir.6NG368900, Pavir.J157400, Pavir.2KG144000, Pavir.6NG065300, Pavir.2NG490800, Pavir.2NG178000, Pavir.1NG007200, Pavir.1KG047800, Pavir.6KG257700, Pavir.6KG265000, Pavir.2KG456400, Pavir.1KG048200, Pavir.J280900, Pavir.5NG309700, Pavir.7KG411800, Pavir.1KG295200, Pavir.9NG516800, Pavir.2KG521100,
Pavir.4KG316900, Pavir.9NG718200, Pavir.7KG383700, Pavir.2NG485900, Pavir.7NG116200, Pavir.4KG297500, Pavir.5NG513300, Pavir.3KG033400, Pavir.9NG107700, Pavir.8KG119100, Pavir.9KG438900, Pavir.3KG221000, Pavir.J791200, Pavir.6KG093500, Pavir.5KG150000, Pavir.4KG177300, Pavir.8KG306100, Pavir.1KG259400, Pavir.1NG386400, Pavir.J647000, Pavir.6KG251600, Pavir.5KG406700, Pavir.2KG456000, Pavir.4NG336700, Pavir.6KG342500,
Pavir.6KG416300, Pavir.9KG472200, Pavir.1NG562700, Pavir.J482100, Pavir.6KG204400, Pavir.2NG571500, Pavir.J756000, Pavir.1KG281500, Pavir.9KG652000, Pavir.5KG507100, Pavir.6NG223500, Pavir.8NG346000, Pavir.2KG381500, Pavir.9NG816000, Pavir.9KG137000, Pavir.7NG124800, Pavir.5NG220900, Pavir.1KG200600, Pavir.9NG539700, Pavir.7NG053600, Pavir.5NG137200, Pavir.5NG495900, Pavir.9NG224300, Pavir.9NG126900, Pavir.9NG348400,
Pavir.6NG101300, Pavir.5KG305800, Pavir.2NG001700, Pavir.7NG150300, Pavir.2KG279300, Pavir.4NG267400, Pavir.5KG551300, Pavir.1KG096400, Pavir.9NG577500, Pavir.9KG654200, Pavir.1NG377300, Pavir.7NG448400, Pavir.2NG142000, Pavir.6NG356000, Pavir.9KG633400, Pavir.2NG554000, Pavir.2KG223500, Pavir.9KG334200, Pavir.5NG422600, Pavir.J354500, Pavir.4KG076400, Pavir.8NG037300, Pavir.J242600, Pavir.6KG358100, Pavir.2NG436400,
Pavir.2KG079900, Pavir.4NG338700, Pavir.7NG109200, Pavir.4NG131700, Pavir.7KG404400, Pavir.9NG687600, Pavir.6NG071300, Pavir.6KG100500, Pavir.3KG278400, Pavir.1KG392800, Pavir.J060400, Pavir.J353500, Pavir.5NG575800, Pavir.3NG316700, Pavir.5KG081600, Pavir.2KG379600, Pavir.3KG103500, Pavir.5NG441500, Pavir.6KG069200, Pavir.5NG366000, Pavir.9NG811700, Pavir.3KG061100, Pavir.4KG284600, Pavir.3KG029700, Pavir.9NG129600,
Pavir.7KG412300, Pavir.7KG210700, Pavir.3KG331300, Pavir.5KG748400, Pavir.9KG232300, Pavir.5KG567900, Pavir.4KG273500, Pavir.5KG289500, Pavir.3KG497100, Pavir.4KG090000, Pavir.9KG284500, Pavir.3KG062300, Pavir.5KG175000, Pavir.J190400, Pavir.2KG295100, Pavir.4KG024100, Pavir.3NG000100, Pavir.9NG225500, Pavir.2NG493000, Pavir.1NG205900, Pavir.1KG129100, Pavir.9KG333800, Pavir.4NG342800, Pavir.3NG100000, Pavir.4KG159600,
Pavir.1KG166900, Pavir.1NG161300, Pavir.5KG419200, Pavir.2NG003800, Pavir.1KG005900, Pavir.4NG327000, Pavir.5NG113300, Pavir.J074100, Pavir.2KG064000, Pavir.7NG218900, Pavir.9NG043500, Pavir.9NG580300, Pavir.3KG444500, Pavir.J499000, Pavir.9NG129400, Pavir.7NG162300, Pavir.5KG172200, Pavir.1NG096800, Pavir.1NG410600, Pavir.2KG133500, Pavir.2KG040800, Pavir.4KG076300, Pavir.5KG729200, Pavir.9KG440100, Pavir.J622900,
Pavir.7KG190000, Pavir.J382500, Pavir.9NG710600, Pavir.2KG108000, Pavir.9KG579400, Pavir.9NG008100, Pavir.1KG241400, Pavir.J424500, Pavir.9KG518900, Pavir.3KG525600, Pavir.9KG339900, Pavir.4KG400000, Pavir.8NG282800, Pavir.7NG353600, Pavir.7KG203300, Pavir.7NG173700, Pavir.3NG249600, Pavir.4KG272200, Pavir.J475400, Pavir.1KG423700, Pavir.3KG502900, Pavir.3KG566200, Pavir.2KG213600, Pavir.4KG043300, Pavir.7KG414600,
Pavir.3NG159800, Pavir.7NG206000, Pavir.1NG138900, Pavir.9NG353600, Pavir.1KG243000, Pavir.9KG239900, Pavir.5KG224600, Pavir.1NG450800, Pavir.J298700, Pavir.3KG474400, Pavir.7KG014800, Pavir.8NG052000, Pavir.6KG278200, Pavir.3NG074300, Pavir.1KG503600, Pavir.9NG696900, Pavir.5KG562000, Pavir.7NG371800, Pavir.8NG144700, Pavir.9NG354800, Pavir.1KG542800, Pavir.4NG241700, Pavir.9NG114000, Pavir.5KG316700, Pavir.J435600,
Pavir.2KG173200, Pavir.J574100, Pavir.7KG006800, Pavir.9NG277400, Pavir.4NG299700, Pavir.4KG152600, Pavir.9NG634300, Pavir.4NG184800, Pavir.5NG034200, Pavir.4KG143200, Pavir.2NG462600, Pavir.9NG511700, Pavir.3KG048000, Pavir.9NG818600, Pavir.7NG414800, Pavir.9KG041400, Pavir.9NG023400, Pavir.1NG353200, Pavir.3NG210000, Pavir.1KG502900, Pavir.8KG095100, Pavir.5KG099100, Pavir.2NG406300, Pavir.1NG453200, Pavir.5KG553400,
Pavir.5KG186300, Pavir.1NG215600, Pavir.3NG152200, Pavir.7NG079000, Pavir.9NG064400, Pavir.2KG382300, Pavir.8KG070400, Pavir.9NG195400, Pavir.9NG168200, Pavir.2NG076400, Pavir.2NG321300, Pavir.6KG193300, Pavir.9NG784500, Pavir.9NG756600, Pavir.4KG272500, Pavir.4NG216000, Pavir.2KG336800, Pavir.1NG033500, Pavir.J184000, Pavir.9NG783700, Pavir.9KG292700, Pavir.2NG275300, Pavir.8NG277000, Pavir.8KG399600, Pavir.8NG345800,
Pavir.2NG309800, Pavir.9NG630900, Pavir.1KG402500, Pavir.J156700, Pavir.3KG554200, Pavir.5NG184100, Pavir.5NG071000, Pavir.9KG646500, Pavir.5NG618700, Pavir.3KG206600, Pavir.6NG070500, Pavir.9NG774200, Pavir.5KG149800, Pavir.5KG101800, Pavir.2NG617800, Pavir.1NG544200, Pavir.J284800, Pavir.6KG093000, Pavir.2NG185500, Pavir.5NG208200, Pavir.9NG282100, Pavir.9KG390600, Pavir.6NG370300, Pavir.J020700, Pavir.6NG253100,
Pavir.9KG376400, Pavir.9KG139600, Pavir.1NG279700, Pavir.5KG361100, Pavir.J606400, Pavir.9NG342200, Pavir.5KG316800, Pavir.1KG489000, Pavir.4NG227100, Pavir.7KG208000, Pavir.J693000, Pavir.6NG018500, Pavir.7KG197900, Pavir.9KG212600, Pavir.3KG157100, Pavir.9KG611300, Pavir.J264700, Pavir.7KG156600, Pavir.5KG304700, Pavir.2NG588800, Pavir.8NG264300, Pavir.1KG558900, Pavir.9NG175300, Pavir.J544600, Pavir.1NG194700,
Pavir.6KG416900, Pavir.5KG666200, Pavir.6KG005500, Pavir.2NG594900, Pavir.2NG423100, Pavir.6KG169000, Pavir.1NG477400, Pavir.3KG041000, Pavir.2NG572100, Pavir.5KG498200, Pavir.3KG341700, Pavir.6KG364500, Pavir.3KG154000, Pavir.9NG572600, Pavir.6NG327200, Pavir.2NG374300, Pavir.J064000, Pavir.5KG174600, Pavir.J402300, Pavir.2KG267700, Pavir.5KG678100, Pavir.4NG043800, Pavir.2NG153600, Pavir.1NG377100, Pavir.5KG520200,
Pavir.6NG113900, Pavir.5KG113000, Pavir.2NG214500, Pavir.3KG355900, Pavir.7NG010100, Pavir.2KG100900, Pavir.9NG807400, Pavir.9NG113800, Pavir.8KG150500, Pavir.5KG729300, Pavir.9NG452900, Pavir.2NG057000, Pavir.5NG463900, Pavir.5KG737400, Pavir.7KG319000, Pavir.9NG033600, Pavir.2NG119900, Pavir.9KG100300, Pavir.1KG482100, Pavir.1NG010100, Pavir.9NG611000, Pavir.1KG139700, Pavir.5KG464400, Pavir.8KG121900, Pavir.8KG113300,
Pavir.9KG549800, Pavir.2KG582900, Pavir.4KG128800, Pavir.5NG364800, Pavir.1KG411500, Pavir.J554400, Pavir.2KG164000, Pavir.5KG337100, Pavir.8KG103900, Pavir.9NG754800, Pavir.9NG834000, Pavir.2NG376700, Pavir.5NG105700, Pavir.7NG329900, Pavir.1NG471400, Pavir.4KG031700, Pavir.J519700, Pavir.9KG159300, Pavir.5NG160300, Pavir.2KG195800, Pavir.5KG149900, Pavir.9KG189800, Pavir.1NG190800, Pavir.2NG312900, Pavir.3KG181600,
Pavir.9KG211300, Pavir.9NG305400, Pavir.6NG035900, Pavir.5NG071700, Pavir.6NG092400, Pavir.2NG632200, Pavir.8KG226200, Pavir.2NG473300, Pavir.5KG122200, Pavir.6KG165000, Pavir.3NG214900, Pavir.9NG667900, Pavir.1KG204900, Pavir.9NG086400, Pavir.7KG308100, Pavir.1KG555500, Pavir.5NG342300, Pavir.3NG275100, Pavir.1KG102300, Pavir.J032700, Pavir.6NG360000, Pavir.1NG038900, Pavir.5NG040500, Pavir.5KG640400, Pavir.9NG154600,
Pavir.8KG038400, Pavir.9KG050700, Pavir.9NG825300, Pavir.5KG450900, Pavir.9NG142800, Pavir.2NG470400, Pavir.9KG301000, Pavir.9NG741300, Pavir.9KG358200, Pavir.5NG175600, Pavir.8NG182300, Pavir.2KG562300, Pavir.7NG044300, Pavir.6NG237000, Pavir.7NG405500, Pavir.5KG605500, Pavir.1NG394300, Pavir.4KG078100, Pavir.5KG178600, Pavir.9NG115400, Pavir.4NG065300, Pavir.3KG527600, Pavir.1KG198800, Pavir.9NG708000, Pavir.5NG288300,
Pavir.9KG048500, Pavir.4NG106200, Pavir.1KG149900, Pavir.J657000, Pavir.1KG045400, Pavir.2NG565400, Pavir.2NG334900, Pavir.3KG039400, Pavir.1KG318600, Pavir.7KG030300, Pavir.9KG007300, Pavir.4KG354100, Pavir.6KG375600, Pavir.3NG115400, Pavir.5KG656400, Pavir.7NG270100, Pavir.5KG562200, Pavir.4KG295800, Pavir.2KG250800, Pavir.J441200, Pavir.4NG335400, Pavir.J613500, Pavir.4KG125200, Pavir.8NG262100, Pavir.1KG543600,
Pavir.9KG293800, Pavir.1KG226900, Pavir.4NG245300, Pavir.8KG071800, Pavir.4NG203700, Pavir.1NG181400, Pavir.5KG505700, Pavir.5KG759900, Pavir.9KG435400, Pavir.7KG409400, Pavir.1KG189300, Pavir.4NG283300, Pavir.9KG310900, Pavir.9NG619300, Pavir.J656200, Pavir.1KG309500, Pavir.1NG550900, Pavir.4KG327500, Pavir.7NG186100, Pavir.9KG013000, Pavir.3KG305000, Pavir.7NG370500, Pavir.6NG309900, Pavir.5KG259800, Pavir.2NG635300,
Pavir.9KG155100, Pavir.3KG450100, Pavir.1NG452800, Pavir.J611400, Pavir.1KG063500, Pavir.6KG064300, Pavir.J319900, Pavir.4KG411300, Pavir.2KG069200, Pavir.5KG251500, Pavir.3KG171600, Pavir.5NG299900, Pavir.2KG304400, Pavir.7NG228400, Pavir.1NG186100, Pavir.1NG057900, Pavir.2KG063900, Pavir.1NG262900, Pavir.J229600, Pavir.1NG100200, Pavir.4NG085100, Pavir.6KG292100, Pavir.3KG164900, Pavir.8NG209600, Pavir.3KG419300,
Pavir.5KG420200, Pavir.2KG127800, Pavir.1NG152400, Pavir.3KG229600, Pavir.8NG298600, Pavir.6KG131800, Pavir.9NG287000, Pavir.J338200, Pavir.3KG117600, Pavir.6NG036100, Pavir.9NG158400, Pavir.4KG266100, Pavir.6NG110600, Pavir.8KG046200, Pavir.3KG276900, Pavir.9NG497700, Pavir.2NG358500, Pavir.7KG180500, Pavir.5KG761000, Pavir.5NG610700, Pavir.2KG447900, Pavir.9NG132300, Pavir.4NG229300, Pavir.J783500, Pavir.9NG701600,
Pavir.2KG172900, Pavir.6NG359900, Pavir.3KG572600, Pavir.3KG467100, Pavir.5NG632900, Pavir.1NG542600, Pavir.1KG188300, Pavir.8NG133500, Pavir.1KG408900, Pavir.7NG130400, Pavir.2KG592800, Pavir.9NG142100, Pavir.1KG090700, Pavir.9KG066900, Pavir.5KG602400, Pavir.7NG193100, Pavir.5KG211400, Pavir.7NG218200, Pavir.4NG057100, Pavir.5NG263600, Pavir.1KG318000, Pavir.6NG245300, Pavir.5KG770200, Pavir.6NG241200, Pavir.2KG567100,
Pavir.1NG461300, Pavir.4KG207900, Pavir.1NG512600, Pavir.5NG087100, Pavir.6KG104400, Pavir.2NG146500, Pavir.1NG107600, Pavir.1NG559600, Pavir.7KG386600, Pavir.2KG383700, Pavir.3KG373300, Pavir.2KG087900, Pavir.5NG017900, Pavir.9NG035100, Pavir.9NG055100, Pavir.3NG312400, Pavir.7KG171900, Pavir.7KG431600, Pavir.3NG010000, Pavir.4NG041400, Pavir.6KG124900, Pavir.2NG298500, Pavir.3NG147400, Pavir.4KG286700, Pavir.2KG518800
